Photosynthesis > photophosphorylation > photosystem I > assembly and maintenance
Digitaria exilis, MapMan bin assignment (PLAZA 5.0)

Identifier: 1.1.4.3
Parent bin: Photosynthesis > photophosphorylation > photosystem I
Child terms with annotated genes: Photosynthesis > photophosphorylation > photosystem I > assembly and maintenance > assembly factor (HCF101) (2); Photosynthesis > photophosphorylation > photosystem I > assembly and maintenance > assembly factor (PPD1) (2); Photosynthesis > photophosphorylation > photosystem I > assembly and maintenance > assembly factor (PYG7) (2); Photosynthesis > photophosphorylation > photosystem I > assembly and maintenance > assembly factor (Y3IP1) (2); Photosynthesis > photophosphorylation > photosystem I > assembly and maintenance > assembly factor (PSA2) (1); Photosynthesis > photophosphorylation > photosystem I > assembly and maintenance > assembly factor (PSA3) (2)

Photosynthesis > photophosphorylation > photosystem I > assembly and maintenance > assembly factor (HCF101) (2):
Dexi5B01G0025590, Dexi5A01G0025370

Photosynthesis > photophosphorylation > photosystem I > assembly and maintenance > assembly factor (PPD1) (2):
- Dexi3A01G0032510
- Dexi3B01G0034060

Photosynthesis > photophosphorylation > photosystem I > assembly and maintenance > assembly factor (PYG7) (2):
Dexi2A01G0026220, Dexi2B01G0024850

Photosynthesis > photophosphorylation > photosystem I > assembly and maintenance > assembly factor (Y3IP1) (2):
- Dexi5A01G0029730
- Dexi5B01G0029950

Photosynthesis > photophosphorylation > photosystem I > assembly and maintenance > assembly factor (PSA2) (1):
- Dexi6B01G0014070

Photosynthesis > photophosphorylation > photosystem I > assembly and maintenance > assembly factor (PSA3) (2):
- Dexi2A01G0034870
- Dexi2B01G0033580
